Organism: Crassostrea virginica. Proteins placed by automatic annotation (unreviewed entries).

Other members. Genes: LOC111134455 (A0A8B8EGH4)

Pathway: GMP biosynthesis (purine metabolism) in Crassostrea virginica.
